One subsystem of EMBL GEMs Flavobacterium noncentrifugens CGMCC 1 10076, a genome-scale metabolic model of Flavobacterium noncentrifugens CGMCC 1 10076: 3 reactions and 1 gene.
The model file names no subsystems; reactions are grouped by the subsystem or pathway that their identifiers have in BiGG, VMH, KEGG or MetaCyc, so a group may be only a fragment of its pathway.

1. Hydrolysis of galactomannan (extracellular)
   149 H2O + Galactomannan (n=600 repeat units mannose, alpha-1,4 man) -> 150 Galactomannan(n=4 repeat units mannose, alpha-1,4 man)  (extracellular space)
   Genes: WP_091394047.1

2. Hydrolysis of galactomannan (extracellular)
   99 H2O + Galactomannan (n=600 repeat units mannose, alpha-1,4 man) -> 100 Galactomannan(n=6 repeat units mannose, alpha-1,4 man)  (extracellular space)
   Genes: WP_091394047.1

3. Hydrolysis of galactomannan (extracellular)
   124 H2O + Galactomannan (n=600 repeat units mannose, alpha-1,4 man) -> 75 Galactomannan(n=4 repeat units mannose, alpha-1,4 man) + 50 Galactomannan(n=6 repeat units mannose, alpha-1,4 man)  (extracellular space)
   Genes: WP_091394047.1

Subsystem: Mannan Metabolism